Fatty acid degradation - Anoxybacterium hadale
KEGG pathway ahad00071
Organism: Anoxybacterium hadale (Prokaryotes > Bacteria > Clostridia > Anoxybacterium)
The steps and any description are KEGG's general ones. This genome's genes are matched to them by orthology.
Only part of this genome's gene assignments is listed here.
Class: Metabolism > Lipid metabolism

[Reactions]
- Hexanoyl-CoA => trans-Hex-2-enoyl-CoA. Hexanoyl-CoA + FAD <=> trans-Hex-2-enoyl-CoA + FADH2 (R04751, EC 1.3.8.1). Catalysed by butyryl-CoA dehydrogenase: FRZ06_02470, FRZ06_07225, FRZ06_12550.
- 3-Oxohexanoyl-CoA <=> Butanoyl-CoA + Acetyl-CoA. Acetyl-CoA + Butanoyl-CoA <=> CoA + 3-Oxohexanoyl-CoA (R01177, EC 2.3.1.9). Catalysed by acetyl-CoA C-acetyltransferase: FRZ06_12880.
- Butanoyl-CoA => Crotonoyl-CoA. Butanoyl-CoA + FAD <=> FADH2 + Crotonoyl-CoA (R01175, EC 1.3.8.1). Catalysed by butyryl-CoA dehydrogenase: FRZ06_02470, FRZ06_07225, FRZ06_12550.
- Acetoacetyl-CoA <=> Acetyl-CoA. 2 Acetyl-CoA <=> CoA + Acetoacetyl-CoA (R00238, EC 2.3.1.9). Catalysed by acetyl-CoA C-acetyltransferase: FRZ06_12880.
- Hexadecanoic acid <=> Palmitoyl-CoA. ATP + Hexadecanoic acid + CoA <=> AMP + Palmitoyl-CoA + Diphosphate (R01280, EC 6.2.1.3). Catalysed by long-chain-fatty-acid---CoA ligase: FRZ06_10385, FRZ06_14285.
- Primary alcohol <=> Aldehyde. Primary alcohol + NAD+ <=> Aldehyde + NADH + H+ (R00623, EC 1.1.1.1). Catalysed by S-(hydroxymethyl)glutathione dehydrogenase / alcohol dehydrogenase: FRZ06_16760; acetaldehyde dehydrogenase / alcohol dehydrogenase: adhE (FRZ06_02185), adhE (FRZ06_16665).

[Modules complete in this genome]
- beta-Oxidation, acyl-CoA synthesis (M00086)
